Protein biosynthesis > ribosome biogenesis > rRNA biosynthesis > rRNA processing factor (RRP1)
Glycine max, MapMan bin assignment (MapMan store resource 533)

Identifier: 17.1.1.5
Parent bin: Protein biosynthesis > ribosome biogenesis > rRNA biosynthesis

Genes assigned to this bin (2):
- LOC100798373 (ribosomal RNA processing protein 1 homolog)
- glyma.17g055800
